# Ribosome biogenesis in eukaryotes - Ornithinimicrobium sp. INDO-MA30-4
KEGG pathway ord03008
Organism: Ornithinimicrobium sp. INDO-MA30-4 (Prokaryotes > Bacteria > Actinomycetota > Ornithinimicrobium)
The steps and any description are KEGG's general ones. This genome's genes are matched to them by orthology.
Only part of this genome's gene assignments is listed here.
Class: Genetic Information Processing > Translation

Ribosomes are the cellular factories responsible for making proteins. In eukaryotes, ribosome biogenesis involves the production and correct assembly of four rRNAs and about 80 ribosomal proteins. It requires hundreds of factors not present in the mature particle. In the absence of these proteins, ribosome biogenesis is stalled and cell growth is terminated even under optimal growth conditions. The primary pre-rRNA transcript is assembled into the 90S pre-ribosome, which contains both 40S and 60S assembly factors. Within this complex, the pre-rRNA is cleaved. pre-60S ribosomes are subjected to several sequential processing steps in the nucleoplasm involving numerous assembly intermediates before it is exported to the cytoplasm and matured into the 60S ribosomal subunit. The pre-40S ribosome is matured to the small ribosomal subunit in the cytoplasm by cleavage.

## Genes
  orn (L0A91_01000): oligoribonuclease [K13288; EC 3.1.-.-]
